Taurine and hypotaurine metabolism - Candidatus Methylacidiphilum fumarolicum
KEGG pathway mfh00430
Organism: Candidatus Methylacidiphilum fumarolicum (Prokaryotes > Bacteria > Verrucomicrobiota > Methylacidiphilum)
The steps and any description are KEGG's general ones. This genome's genes are matched to them by orthology.
Class: Metabolism > Metabolism of other amino acids

Reactions
- Acetyl phosphate <=> Acetate. ATP + Acetate <=> ADP + Acetyl phosphate (R00315, EC 2.7.2.1). Catalysed by acetate kinase: ackA (MFUM_2152).
- L-Cysteate => Taurine. L-Cysteate <=> Taurine + CO2 (R01682, EC 4.1.1.15). Catalysed by glutamate decarboxylase: gadA (MFUM_0149).
- L-Alanine <=> Pyruvate. L-Alanine + NAD+ + H2O <=> Pyruvate + Ammonia + NADH + H+ (R00396, EC 1.4.1.1). Catalysed by alanine dehydrogenase: ald (MFUM_2049).
- 3-Sulfino-L-alanine => Hypotaurine. 3-Sulfino-L-alanine <=> Hypotaurine + CO2 (R02466, EC 4.1.1.15). Catalysed by glutamate decarboxylase: gadA.

Compounds on the reference map, across all species
Pyruvate; Acetyl-CoA; L-Glutamate; 2-Oxoglutarate; Acetate; L-Alanine; Acetaldehyde; Sulfite; L-Cysteine; Acetyl phosphate; Taurine; L-Cysteate; Hypotaurine; Sulfoacetaldehyde; 3-Sulfino-L-alanine; Cysteamine; Taurocyamine; N-Phosphotaurocyamine; Taurocholate; 2-Hydroxyethanesulfonate; 5-L-Glutamyl-taurine; Aminoacetaldehyde; Sulfoacetate; Sulfoacetyl-CoA

Related pathways
- Cysteine and methionine metabolism; Cyanoamino acid metabolism; Glutathione metabolism; Pyruvate metabolism; Sulfur metabolism
